Nitrate reduction (denitrification) in Krasilnikoviella flava

Class: Nitrogen metabolism. Proteins placed by automatic annotation (unreviewed entries).

Sub-pathway: dinitrogen from nitrate
Step 4 of 4: nitrous-oxide reductase (EC 1.7.2.4). Genes: SAMN04324258_2721 (A0A1T5KZK0)
  N2 + 2 Fe(III)-[cytochrome c] + H2O = nitrous oxide + 2 Fe(II)-[cytochrome c] + 2 H(+) [RHEA:43108]
